# Thiamine metabolism - Culex quinquefasciatus (southern house mosquito)
KEGG pathway cqu00730
Organism: Culex quinquefasciatus (southern house mosquito) (Eukaryotes > Animals > Insects > Diptera)
Genes are placed on KEGG's reference pathway by orthology. The organism may not use every step.
Class: Metabolism > Metabolism of cofactors and vitamins

Reactions:
Thiamin monophosphate => Thiamine. Thiamin monophosphate + H2O <=> Thiamine + Orthophosphate (R02135, EC 3.1.3.1, 3.1.3.2). Catalysed by alkaline phosphatase: CpipJ_CPIJ001262, CpipJ_CPIJ001263, CpipJ_CPIJ001264, CpipJ_CPIJ001265, CpipJ_CPIJ002095, CpipJ_CPIJ007291, CpipJ_CPIJ015241, CpipJ_CPIJ018121; low molecular weight phosphotyrosine protein phosphatase: CpipJ_CPIJ001083, CpipJ_CPIJ001084, CpipJ_CPIJ001085, CpipJ_CPIJ008291.
Thiamine => Thiamin diphosphate. ATP + Thiamine <=> AMP + Thiamin diphosphate (R00619, EC 2.7.6.2). Catalysed by thiamine pyrophosphokinase: CpipJ_CPIJ015475.
Thiamin diphosphate => Thiamin monophosphate. Thiamin diphosphate + H2O <=> Thiamin monophosphate + Orthophosphate (R00615, EC 3.6.1.15). Catalysed by nucleoside-triphosphatase: CpipJ_CPIJ007414, CpipJ_CPIJ018409.
Thiamin diphosphate => Thiamin triphosphate. Thiamin diphosphate + ADP <=> Thiamin triphosphate + AMP (R11319, EC 2.7.4.3). Catalysed by adenylate kinase: CpipJ_CPIJ007065, CpipJ_CPIJ014541.
[Enzyme]-cysteine + L-Cysteine => [Enzyme]-S-sulfanylcysteine. [Enzyme]-cysteine + L-Cysteine <=> [Enzyme]-S-sulfanylcysteine + L-Alanine (R07460, EC 2.8.1.7). Catalysed by cysteine desulfurase: CpipJ_CPIJ003522.
